Valine, leucine and isoleucine degradation in Lentihominibacter hominis
Subsystem of 2763645.3 (emmamglass/ProbioticsAndWomensHealth), a genome-scale metabolic model of Lentihominibacter hominis. It holds 6 reactions and 5 genes.
The model file names no subsystems; reactions are grouped by the subsystem or pathway that their identifiers have in BiGG, VMH, KEGG or MetaCyc, so a group may be only a fragment of its pathway.
Gene identifiers with a prefix, such as amij:EQM06_05005, appear to be sequence matches in KEGG and can belong to other species.

1. L-3-Amino-isobutanoate:2-oxoglutarate aminotransferase (rxn02926_c), EC 2.6.1.22
   L-3-Amino-isobutyrate + 2-Oxoglutarate <=> 3-Oxo-2-methylpropanoate + L-Glutamate  (cytosol)
   Genes: amij:EQM06_05005

2. Valine Transaminase (rxn38055_c), EC 2.6.1.42, 2.6.1.6
   2-Oxoglutarate + L-Valine <=> L-Glutamate + 3-Methyl-2-oxobutanoate  (cytosol)
   Genes: abut:Ami103574_12035

3. Isoleucine Transaminase (rxn38053_c), EC 2.6.1.42
   L-Isoleucine + 2-Oxoglutarate <=> L-Glutamate + 3MOP  (cytosol)
   Genes: abut:Ami103574_12035

4. BRANCHED-CHAINAMINOTRANSFERLEU-RXN (rxn38054_c), EC 2.6.1.42, 2.6.1.6, 2.6.1.67
   L-Leucine + 2-Oxoglutarate <=> 4MOP + L-Glutamate  (cytosol)
   Genes: abut:Ami103574_12035

5. (S)-Methylmalonate semialdehyde:NAD+ oxidoreductase (rxn32720_c), EC 1.2.1.3
   H2O + NAD + 3-Oxo-2-methylpropanoate <=> Methylmalonate + NADH + 2 H+  (cytosol)
   Genes: dov:DSCO28_43750

6. Propionyl-Coa Carboxylase (rxn20619_c), EC 6.4.1.3
   ATP + Propionyl-CoA + H2CO3 => D-methylmalonyl-CoA + ADP + Phosphate + H+  (cytosol)
   Genes: nvr:FEJ81_11560 or ddf:DEFDS_1228